Organism: Pseudomonas rhizosphaerae. Proteins placed by automatic annotation (unreviewed entries).

Member: anhydro-N-acetylmuramic acid kinase (EC 2.7.1.170). Genes: anmK (LT40_18535, A0A089YXV9)
  1,6-anhydro-N-acetyl-beta-muramate + ATP + H2O = N-acetyl-D-muramate 6-phosphate + ADP + H(+) [RHEA:24952]

Pathway: 1,6-anhydro-N-acetylmuramate degradation (amino-sugar metabolism) in Pseudomonas rhizosphaerae.
